3-deoxy-D-manno-octulosonate biosynthesis in Mucilaginibacter hurinus

Class: Carbohydrate biosynthesis. Proteins placed by automatic annotation (unreviewed entries).

Sub-pathway: 3-deoxy-D-manno-octulosonate from D-ribulose 5-phosphate
Step 2 of 3: 3-deoxy-8-phosphooctulonate synthase (EC 2.5.1.55). Genes: DJ568_03870 (A0A367GS21)
  D-arabinose 5-phosphate + phosphoenolpyruvate + H2O = 3-deoxy-alpha-D-manno-2-octulosonate-8-phosphate + phosphate [RHEA:14053]
